MapMan bin: Solute transport > carrier-mediated transport > CDF superfamily > CaCA family > cation:calcium cation exchanger (CCX)
Species: Tarenaya hassleriana
Database: MapMan bin assignment (PLAZA 5.0)
Identifier: 24.2.9.1.2
Parent bin: Solute transport > carrier-mediated transport > CDF superfamily > CaCA family

Genes assigned to this bin (5):
- THA.LOC104820960
- THA.LOC104820794
- THA.LOC104802885
- THA.LOC104820793
- THA.LOC104810371
